Lipopolysaccharide biosynthesis in Halomonas halmophila

Class: Bacterial outer membrane biogenesis. Proteins placed by automatic annotation (unreviewed entries).

Member: 3-deoxy-8-phosphooctulonate synthase (EC 2.5.1.55). Genes: kdsA (HHA01_00620, A0A4Y4EXS1)
  D-arabinose 5-phosphate + phosphoenolpyruvate + H2O = 3-deoxy-alpha-D-manno-2-octulosonate-8-phosphate + phosphate [RHEA:14053]
Member: Kdo2-lipid IVA acyltransferase (EC 2.3.1.241). Genes: lpxL (HHA01_01870, A0A4Y4F0Q3)
  an alpha-Kdo-(2->4)-alpha-Kdo-(2->6)-lipid IVA + a fatty acyl-[ACP] = an alpha-Kdo-(2->4)-alpha-Kdo-(2->6)-(acyl)-lipid IVA + holo-[ACP] [RHEA:69396]
